Glycolysis in Antarctobacter heliothermus

Class: Carbohydrate degradation. Proteins placed by automatic annotation (unreviewed entries).

Sub-pathway: D-glyceraldehyde 3-phosphate and glycerone phosphate from D-glucose
Step 2 of 4: glucose-6-phosphate isomerase (EC 5.3.1.9). Genes: pgi (ANTHELSMS3_02749, A0A222E5A9)
  alpha-D-glucose 6-phosphate = beta-D-fructose 6-phosphate [RHEA:11816]

Sub-pathway: D-glyceraldehyde 3-phosphate from glycerone phosphate
Step 1 of 1: triose-phosphate isomerase (EC 5.3.1.1). Genes: tpiA (ANTHELSMS3_03277, A0A222E6U1)
  D-glyceraldehyde 3-phosphate = dihydroxyacetone phosphate [RHEA:18585]

Sub-pathway: pyruvate from D-glyceraldehyde 3-phosphate
Step 2 of 5: phosphoglycerate kinase (EC 2.7.2.3). Genes: pgk (ANTHELSMS3_03045, A0A222E661)
  (2R)-3-phosphoglycerate + ATP = (2R)-3-phospho-glyceroyl phosphate + ADP [RHEA:14801]
Step 3 of 5: phosphoglycerate mutase (2,3-diphosphoglycerate-dependent) (EC 5.4.2.11); phosphoglycerate mutase (2,3-diphosphoglycerate-independent) (EC 5.4.2.12). Genes: gpmI (ANTHELSMS3_01412, A0A222E2B9)
  (2R)-2-phosphoglycerate = (2R)-3-phosphoglycerate [RHEA:15901]
Step 4 of 5: phosphopyruvate hydratase (EC 4.2.1.11). Genes: eno (ANTHELSMS3_02875, A0A222E5N5)
  (2R)-2-phosphoglycerate = phosphoenolpyruvate + H2O [RHEA:10164]
Step 5 of 5: pyruvate kinase (EC 2.7.1.40). Genes: ttuE (ANTHELSMS3_01939, A0A222E329)
  pyruvate + ATP = phosphoenolpyruvate + ADP + H(+) [RHEA:18157]

Not placed at a step:
Other members. Genes: fda (ANTHELSMS3_02818, A0A222E5J9)
